# Nonribosomal peptide structures - Sagittula sp. MA-2
KEGG pathway sagz01054
Organism: Sagittula sp. MA-2 (Prokaryotes > Bacteria > Alphaproteobacteria > Sagittula)
Derived from the reference map by orthology, which does not show that the pathway is active here.
Class: Metabolism > Metabolism of terpenoids and polyketides

Genes
* QNI11_14580: aspartate/glutamate racemase family protein [K01779; EC 5.1.1.13]
* QNI11_17085: amino acid racemase [K01779; EC 5.1.1.13]
